Pathway: Selenocompound metabolism - Rodentibacter abscessus
KEGG pathway rabs00450
Organism: Rodentibacter abscessus (Prokaryotes > Bacteria > other Gammaproteobacteria > Rodentibacter)
Derived from the reference map by orthology, which does not show that the pathway is active here.
Only part of this genome's gene assignments is listed here.
Class: Metabolism > Metabolism of other amino acids

[Reactions]
Hydrogen selenide => Selenophosphoric acid. ATP + Hydrogen selenide + H2O <=> AMP + Selenophosphoric acid + Orthophosphate (R03595, EC 2.7.9.3). Catalysed by selenide, water dikinase: selD (THUN1654_03170).
L-Seryl-tRNA(Sec) + Selenophosphoric acid => L-Selenocysteinyl-tRNA(Sec). L-Seryl-tRNA(Sec) + Selenophosphoric acid <=> L-Selenocysteinyl-tRNA(Sec) + Orthophosphate (R08219, EC 2.9.1.1). Catalysed by L-seryl-tRNA(Ser) seleniumtransferase: selA (THUN1654_16960).
L-Selenocystathionine => Selenohomocysteine. L-Selenocystathionine + H2O <=> Selenohomocysteine + Ammonia + Pyruvate (R04941, EC 4.4.1.13). Catalysed by cysteine-S-conjugate beta-lyase: metC (THUN1654_04640).
Selenohomocysteine => L-Selenomethionine. Selenohomocysteine + 5-Methyltetrahydropteroyltri-L-glutamate <=> L-Selenomethionine + Tetrahydropteroyltri-L-glutamate (R09365, EC 2.1.1.13, 2.1.1.14). Catalysed by 5-methyltetrahydrofolate--homocysteine methyltransferase: metH (THUN1654_18840); 5-methyltetrahydropteroyltriglutamate--homocysteine methyltransferase: metE (THUN1654_05770).
L-Selenomethionine => Selenomethionyl-tRNA(Met). ATP + L-Selenomethionine + tRNA(Met) <=> AMP + Diphosphate + Selenomethionyl-tRNA(Met) (R04773, EC 6.1.1.10). Catalysed by methionyl-tRNA synthetase: metG (THUN1654_07540).
Selenite => Hydrogen selenide. Hydrogen selenide + 3 NADP+ + 3 H2O <=> Selenite + 3 NADPH + 5 H+ (R03596, EC 1.8.1.9). Catalysed by thioredoxin reductase (NADPH): trxB (THUN1654_03120).
Methylselenic acid => Methaneselenol. 2 NADPH + 2 H+ + Methylselenic acid <=> 2 NADP+ + 2 H2O + Methaneselenol (R09372, EC 1.8.1.9). Catalysed by thioredoxin reductase (NADPH): trxB.
